# Acidovorax sp. KKS102

Carbohydrate-active enzymes of this genome, by CAZy family (locus or protein name [GenBank protein]).
Taxonomy ID: 358220
Lineage: cellular organisms; Bacteria; Pseudomonadati; Pseudomonadota; Betaproteobacteria; Burkholderiales; Comamonadaceae; Acidovorax; unclassified Acidovorax
Glycoside Hydrolases (GH) in 17 proteins; GlycosylTransferases (GT) in 27 proteins; Carbohydrate Esterases (CE) in 2 proteins; Carbohydrate-Binding Modules (CBM) in 5 proteins

GH3 (1): C380_07280 [AFU45165.1]
GH15 (1): C380_21165 [AFU47925.1]
GH23 (4): C380_04620 [AFU44643.1]; C380_21090 [AFU47910.1]; C380_08025 [AFU45312.1]; C380_09050 [AFU45512.1]
GH23+CBM50+CBM50 (1): C380_09380 [AFU45578.1]
GH24 (3): C380_08865 [AFU45475.1]; C380_10835 [AFU45868.1]; C380_18120 [AFU47318.1]
GH73 (1): C380_20955 [AFU47883.1]
GH102 (1): C380_23060 [AFU48304.1]
GH103 (2): C380_12975 [AFU46296.1]; C380_17320 [AFU47158.1]
GH104 (1): C380_09855 [AFU45671.1]
GH186 (1): C380_19795 (MdoG) [AFU47653.1]
GHnc (1): C380_10680 [AFU45837.1]
GT2 (4): C380_01515 [AFU44029.1]; C380_03125 [AFU44351.1]; C380_19800 [AFU47654.1]; C380_03155 (possible fragment) [AFU44357.1]
GT4 (9): C380_01525 [AFU44031.1]; C380_03145 [AFU44355.1]; C380_03150 [AFU44356.1]; C380_07315 [AFU45172.1]; C380_07325 [AFU45174.1]; C380_07330 [AFU45175.1]; C380_07340 [AFU45177.1]; C380_09250 [AFU45552.1]; C380_03195 [AFU44364.1]
GT4+GT4+GT4 (1): C380_03115 [AFU44349.1]
GT19 (1): C380_09165 [AFU45535.1]
GT20 (1): C380_21170 [AFU47926.1]
GT28 (1): C380_03750 (MurG) [AFU44473.1]
GT30 (1): C380_11685 [AFU46038.1]
GT51 (4): C380_19950 [AFU47684.1]; C380_12330 [AFU46167.1]; C380_07005 [AFU45110.1]; C380_04270 [AFU44575.1]
GT104 (1): C380_15150 [AFU46727.1]
GT119 (2): C380_03745 [AFU44472.1]; C380_19915 [AFU47677.1]
GT121 (1): C380_01520 [AFU44030.1]
GTnc (1): C380_03190 [AFU44363.1]
CE4 (1): C380_05375 [AFU44790.1]
CE11 (1): C380_03785 (LpxC) [AFU44480.1]
CBM13 (1): C380_15030 [AFU46703.1]
CBM50 (3): C380_03045 [AFU44335.1]; C380_08350 [AFU45375.1]; C380_23020 [AFU48296.1]